MapMan bin: Cell cycle organisation > DNA replication > telomere replication > telomere integrity maintenance complex > component STN1
Species: Cardamine hirsuta
Database: MapMan bin assignment (PLAZA 5.0)
Identifier: 13.2.5.2.1
Parent bin: Cell cycle organisation > DNA replication > telomere replication > telomere integrity maintenance complex

Genes assigned to this bin (1):
- CARHR006820
